NADH dehydrogenase in Methanothrix soehngenii GP6

Genome GCF_000204415.1 (Euryarchaeota); 14 of 15 orthologous groups present.

- NuoB, NADH:ubiquinone oxidoreductase 20 kD subunit (chain B) or related Fe-S oxidoreductase (COG0377; EC 7.1.1.2): MCON_RS12975 (WP_013720402.1, 190 aa)
- NuoD, NADH:ubiquinone oxidoreductase 49 kD subunit (chain D) (COG0649; EC 7.1.1.2): MCON_RS16970 (WP_013720403.1, 570 aa)
- NuoK, NADH:ubiquinone oxidoreductase subunit 11 or 4L (chain K) (COG0713; EC 7.1.1.2): MCON_RS13005 (WP_013720406.1, 100 aa)
- NuoA, NADH:ubiquinone oxidoreductase subunit 3 (chain A) (COG0838; EC 7.1.1.2): MCON_RS12970 (WP_013720401.1, 134 aa)
- NuoJ, NADH:ubiquinone oxidoreductase subunit 6 (chain J) (COG0839; EC 7.1.1.2): MCON_RS12995 (WP_157863829.1, 143 aa)
- NuoC, NADH:ubiquinone oxidoreductase 27 kD subunit (chain C) (COG0852; EC 7.1.1.2): MCON_RS16970 (WP_013720403.1, 570 aa)
- NuoH, NADH:ubiquinone oxidoreductase subunit 1 (chain H) (COG1005; EC 7.1.1.2): MCON_RS12985 (WP_013720404.1, 350 aa)
- NuoN, NADH:ubiquinone oxidoreductase subunit 2 (chain N) (COG1007; EC 7.1.1.2): MCON_RS13020 (WP_013720409.1, 498 aa)
- NuoM, NADH:ubiquinone oxidoreductase subunit 4 (chain M) (COG1008; EC 7.1.1.2): MCON_RS13015 (WP_013720408.1, 500 aa)
- NuoL, Membrane H+-translocase/NADH:ubiquinone oxidoreductase subunit 5 (chain L)/Multisubunit Na+/H+ antiporter, MnhA subunit (COG1009; EC 7.1.1.2): MCON_RS06795 (WP_013719271.1, 500 aa), MCON_RS13010 (WP_013720407.1, 679 aa)
- NuoG, NADH dehydrogenase/NADH:ubiquinone oxidoreductase 75 kD subunit (chain G) (COG1034; EC 7.1.1.2): MCON_RS11080 (WP_013720054.1, 349 aa), MCON_RS15365 (WP_013720432.1, 474 aa)
- NuoI, Formate hydrogenlyase subunit 6/NADH:ubiquinone oxidoreductase 23 kD subunit (chain I) (COG1143; EC 7.1.1.2): MCON_RS00555 (WP_013718103.1, 139 aa), MCON_RS01020 (WP_269798886.1, 364 aa), MCON_RS08995 (WP_013719677.1, 58 aa), MCON_RS10810 (WP_013720003.1, 272 aa), MCON_RS12990 (WP_013720405.1, 193 aa)
- NuoF, NADH:ubiquinone oxidoreductase, NADH-binding 51 kD subunit (chain F) (COG1894; EC 7.1.1.2): MCON_RS13140 (WP_013720431.1, 628 aa)
- NuoE, NADH:ubiquinone oxidoreductase 24 kD subunit (chain E) (COG1905; EC 7.1.1.2): MCON_RS13135 (WP_013720430.1, 153 aa)
Not found in this genome: NDUFA12 (COG3761)
